L-cysteine biosynthesis in Ammoniphilus oxalaticus

Class: Amino-acid biosynthesis. Proteins placed by automatic annotation (unreviewed entries).

Sub-pathway: L-cysteine from L-serine
Step 2 of 2: cysteine synthase (EC 2.5.1.47). Genes: BEP19_11050 (A0A419SG66), BEP19_00730 (A0A419SMI3)
  O-acetyl-L-serine + hydrogen sulfide = L-cysteine + acetate [RHEA:14829]
